Organism: Saccharothrix syringae. Proteins placed by automatic annotation (unreviewed entries).

Sub-pathway: pyridoxal 5'-phosphate from pyridoxine 5'-phosphate
Step 1 of 1: pyridoxal 5'-phosphate synthase (EC 1.4.3.5). Genes: pdxH (EKG83_02665, A0A5Q0GT24)
  pyridoxine 5'-phosphate + O2 = pyridoxal 5'-phosphate + H2O2 [RHEA:15149]
  pyridoxamine 5'-phosphate + O2 + H2O = pyridoxal 5'-phosphate + H2O2 + NH4(+) [RHEA:15817]

Pathway: pyridoxal 5'-phosphate salvage (cofactor metabolism) in Saccharothrix syringae.
